# Galactose metabolism - Spiribacter sp. 2438
KEGG pathway spiz00052
Organism: Spiribacter sp. 2438 (Prokaryotes > Bacteria > other Gammaproteobacteria > Spiribacter)
Derived from the reference map by orthology, which does not show that the pathway is active here.
Class: Metabolism > Carbohydrate metabolism

## Reactions
* D-Tagatose 6-phosphate <=> D-Tagatose 1,6-bisphosphate. D-Tagatose 6-phosphate + ATP <=> D-Tagatose 1,6-bisphosphate + ADP (R03236, EC 2.7.1.11). Catalysed by ATP-dependent phosphofructokinase / diphosphate-dependent phosphofructokinase: GJ672_08595.
* alpha-D-Glucose <=> alpha-D-Glucose 6-phosphate. ATP + alpha-D-Glucose <=> ADP + alpha-D-Glucose 6-phosphate (R01786, EC 2.7.1.2). Catalysed by glucokinase: glk (GJ672_03895).
* D-Glucose 1-phosphate <=> UDP-glucose. UTP + D-Glucose 1-phosphate <=> Diphosphate + UDP-glucose (R00289, EC 2.7.7.9). Catalysed by UTP--glucose-1-phosphate uridylyltransferase: galU (GJ672_03425).
* D-Glucose 1-phosphate <=> alpha-D-Glucose 6-phosphate (R00959, EC 5.4.2.2). Catalysed by phosphomannomutase / phosphoglucomutase: GJ672_01080.
